Organism: Pararcticibacter amylolyticus. Proteins placed by automatic annotation (unreviewed entries).

Member: N-acetylmuramic acid 6-phosphate etherase (EC 4.2.1.126). Genes: murQ (DDR33_09960, A0A2U2PHN9)
  N-acetyl-D-muramate 6-phosphate + H2O = N-acetyl-D-glucosamine 6-phosphate + (R)-lactate [RHEA:26410]

Pathway: N-acetylmuramate degradation (amino-sugar metabolism) in Pararcticibacter amylolyticus.
